N(7)-methylguanine-tRNA biosynthesis in Deinococcus terrestris

Class: tRNA modification. Proteins placed by automatic annotation (unreviewed entries).

Member: tRNA (guanine(46)-N(7))-methyltransferase (EC 2.1.1.33). Genes: trmB (F8S09_16170, A0A7X1NYL4)
  guanosine(46) in tRNA + S-adenosyl-L-methionine = N(7)-methylguanosine(46) in tRNA + S-adenosyl-L-homocysteine [RHEA:42708]
